Organism: Ammoniphilus oxalaticus. Proteins placed by automatic annotation (unreviewed entries).

Member: molybdopterin molybdotransferase (EC 2.10.1.1). Genes: BEP19_13800 (A0A419SEW2), BEP19_10045 (A0A419SFM8)
  adenylyl-molybdopterin + molybdate = Mo-molybdopterin + AMP + H(+) [RHEA:35047]
Member: GTP 3',8-cyclase (EC 4.1.99.22). Genes: moaA (BEP19_14185, A0A419SET1)
  GTP + AH2 + S-adenosyl-L-methionine = (8S)-3',8-cyclo-7,8-dihydroguanosine 5'-triphosphate + 5'-deoxyadenosine + L-methionine + A + H(+) [RHEA:49576]
Member: cyclic pyranopterin monophosphate synthase (EC 4.6.1.17). Genes: moaC (BEP19_00065, A0A419SRA8)
  (8S)-3',8-cyclo-7,8-dihydroguanosine 5'-triphosphate = cyclic pyranopterin phosphate + diphosphate [RHEA:49580]
Other members. Genes: BEP19_13675 (A0A419SEY1), BEP19_00070 (A0A419SR38)

Pathway: molybdopterin biosynthesis (cofactor biosynthesis) in Ammoniphilus oxalaticus.
